syringetin biosynthesis in Minicystis rosea
Subsystem of Minicystis-rosea (paromita98/RECONSTRUCTION-OF-GENOME-SCALE-METABOLIC-MODEL), a genome-scale metabolic model of Minicystis rosea. It holds 6 reactions.

1. flavonoid,NADPH:oxygen oxidoreductase (3'-hydroxylating), EC 1.14.14.82, 1.14.13.21
   H+ + O2 + NADPH + Naringenin → H2O + NADP + Eriodictyol  (cytosol)

2. flavonoid,NADPH:oxygen oxidoreductase (3'-hydroxylating), EC 1.14.14.82, 1.14.13.21
   H+ + O2 + NADPH + Aromadendrin → H2O + NADP + Taxifolin  (cytosol)

3. flavonoid,NADPH:oxygen oxidoreductase (3'-hydroxylating), EC 1.14.14.82, 1.14.13.21
   H+ + O2 + NADPH + Apigenin → H2O + NADP + Luteolin  (cytosol)

4. flavonoid,NADPH:oxygen oxidoreductase (3'-hydroxylating), EC 1.14.14.82, 1.14.13.21
   O2 + NADPH + Luteolin → H2O + NADP + Quercetin  (cytosol)

5. flavonoid,NADPH:oxygen oxidoreductase (3'-hydroxylating), EC 1.14.14.82, 1.14.13.21
   H+ + O2 + NADPH + Liquiritigenin → H2O + NADP + Butin  (cytosol)

6. flavonoid,NADPH:oxygen oxidoreductase (3'-hydroxylating), EC 1.14.14.82, 1.14.13.21
   H+ + O2 + NADPH + Garbanzol → H2O + NADP + Fustin  (cytosol)